Oxidative Phosphorylation in Croceicoccus naphthovorans PQ 2
Subsystem of EMBL GEMs Croceicoccus naphthovorans PQ 2, a genome-scale metabolic model of Croceicoccus naphthovorans PQ 2. It holds 18 reactions and 23 genes.
The model file names no subsystems; reactions are grouped by the subsystem or pathway that their identifiers have in BiGG, VMH, KEGG or MetaCyc, so a group may be only a fragment of its pathway.

1. Cytochrome oxidase bd (ubiquinol-8: 2 protons) (periplasm)
   2 H+ [cytosol] + 0.5 O2 [cytosol] + Ubiquinol-8 [cytosol] -> H2O [cytosol] + Ubiquinone-8 [cytosol] + 2 H+ [periplasm]
   Genes: WP_047821490.1 and WP_047821492.1

2. Glycerol-3-phosphate dehydrogenase (ubiquinone-8)
   Glycerol 3-phosphate + Ubiquinone-8 -> Dihydroxyacetone phosphate + Ubiquinol-8  (cytosol)
   Genes: WP_047821590.1

3. Glucose dehydrogenase (ubiquinone-8 as acceptor)
   Ubiquinone-8 [cytosol] + D-Glucose [extracellular space] + H2O [extracellular space] -> Ubiquinol-8 [cytosol] + D-Gluconate [extracellular space] + H+ [extracellular space]
   Genes: WP_053059163.1

4. Glucose dehydrogenase (ubiquinone-8 as acceptor) (periplasm)
   Ubiquinone-8 [cytosol] + D-Glucose [periplasm] + H2O [periplasm] -> Ubiquinol-8 [cytosol] + D-Gluconate [periplasm] + H+ [periplasm]
   Genes: WP_047820774.1 or WP_047820856.1 or WP_053059163.1

5. L-Lactate dehydrogenase (ubiquinone), EC 1.1.2.3
   L-Lactate + Ubiquinone-8 -> Pyruvate + Ubiquinol-8  (cytosol)
   Genes: WP_047821130.1

6. L-Lactate dehydrogenase (menaquinone), EC 1.1.2.3
   L-Lactate + Menaquinone 8 -> Menaquinol 8 + Pyruvate  (cytosol)
   Genes: WP_047821130.1

7. NADH dehydrogenase (menaquinone-8 & 0 protons)
   H+ + Menaquinone 8 + NADH -> Menaquinol 8 + NAD+  (cytosol)
   Genes: WP_047824610.1

8. NADH dehydrogenase (ubiquinone-8 )
   H+ + NADH + Ubiquinone-8 -> NAD+ + Ubiquinol-8  (cytosol)
   Genes: WP_047820632.1

9. NADPH Quinone Reductase (Ubiquinone-8)
   H+ + NADPH + Ubiquinone-8 -> NADP+ + Ubiquinol-8  (cytosol)
   Genes: WP_009823890.1

10. NADPH Quinone Reductase (Menaquinone-8)
   H+ + Menaquinone 8 + NADPH -> Menaquinol 8 + NADP+  (cytosol)
   Genes: WP_047824610.1

11. NAD transhydrogenase, EC 1.6.1.3
   NAD+ + NADPH -> NADH + NADP+  (cytosol)
   Genes: WP_047820849.1 and WP_047823773.1

12. Nitrite Reductase (NADH), EC 1.7.1.4
   5 H+ + 3 NADH + Nitrite -> 2 H2O + 3 NAD+ + Ammonium  (cytosol)
   Genes: WP_047822996.1 and WP_047822997.1

13. QRr
   H+ + NADPH + Ubiquinone -> NADP+ + Ubiquinol  (cytosol)
   Genes: WP_047822507.1

14. NAD(P) transhydrogenase, EC 1.6.1.1
   NADH [cytosol] + NADP+ [cytosol] + 2 H+ [extracellular space] -> 2 H+ [cytosol] + NAD+ [cytosol] + NADPH [cytosol]
   Genes: WP_047820849.1 and WP_047823773.1

15. NAD(P) transhydrogenase (periplasm), EC 1.6.1.1
   NADH [cytosol] + NADP+ [cytosol] + 2 H+ [periplasm] -> 2 H+ [cytosol] + NAD+ [cytosol] + NADPH [cytosol]
   Genes: WP_047820849.1 and WP_047823773.1

16. Thioredoxin reductase (NADPH), EC 1.8.1.9
   H+ + NADPH + Oxidized thioredoxin -> NADP+ + Reduced thioredoxin  (cytosol)
   Genes: WP_047819731.1 or WP_047823610.1 or WP_082135057.1 or (WP_047820384.1 and WP_047823610.1)

17. CYO1a
   2 H+ [cytosol] + 2 Ferricytochrome c [cytosol] + Ubiquinol [cytosol] -> 2 H+ [extracellular space] + 2 Ferrocytochrome c C42H53FeN8O6S2 [cytosol] + Ubiquinone [cytosol]

18. CYO1b
   0.5 O2 + 2 Ferrocytochrome c C42H53FeN8O6S2 -> H2O + 2 Ferricytochrome c  (cytosol)
   Genes: WP_047821292.1 and WP_047821295.1 and WP_047821299.1 and WP_047824003.1

Genes: WP_047821292.1, WP_047821295.1, WP_047821299.1, WP_047824003.1, WP_047821490.1, WP_047821492.1, WP_047821590.1, WP_053059163.1, WP_047820774.1, WP_047820856.1, WP_047821130.1, WP_047824610.1, WP_047820632.1, WP_009823890.1, WP_047820849.1, WP_047823773.1, WP_047822996.1, WP_047822997.1, WP_047822507.1, WP_047819731.1, WP_047823610.1, WP_082135057.1, WP_047820384.1